A KEGG organism pathway
Organism: Paenibacillus albicereus (Prokaryotes > Bacteria > Bacilli > Paenibacillus)
Derived from the reference map by orthology, which does not show that the pathway is active here.

## Reaction sequence 1
1) Pyruvate => (S)-2-Acetolactate. (S)-2-Acetolactate + CO2 <=> 2 Pyruvate (R00226, EC 2.2.1.6). Catalysed by acetolactate synthase I/II/III large subunit: ilvB (HGI30_06910); acetolactate synthase I/III small subunit: ilvN (HGI30_06915).
2) (S)-2-Acetolactate <=> 3-Hydroxy-3-methyl-2-oxobutanoic acid (R05071, EC 1.1.1.86). Catalysed by ketol-acid reductoisomerase: ilvC (HGI30_06920).
3) 3-Hydroxy-3-methyl-2-oxobutanoic acid <=> (R)-2,3-Dihydroxy-3-methylbutanoate. (R)-2,3-Dihydroxy-3-methylbutanoate + NADP+ <=> 3-Hydroxy-3-methyl-2-oxobutanoic acid + NADPH + H+ (R04440, EC 1.1.1.86). Catalysed by ketol-acid reductoisomerase: ilvC.
Alternative to steps 2-3: (S)-2-Acetolactate => (R)-2,3-Dihydroxy-3-methylbutanoate. (R)-2,3-Dihydroxy-3-methylbutanoate + NADP+ <=> (S)-2-Acetolactate + NADPH + H+ (R04439, EC 1.1.1.86). Catalysed by ketol-acid reductoisomerase: ilvC.
4) (R)-2,3-Dihydroxy-3-methylbutanoate => 3-Methyl-2-oxobutanoic acid. (R)-2,3-Dihydroxy-3-methylbutanoate <=> 3-Methyl-2-oxobutanoic acid + H2O (R04441, EC 4.2.1.9). Catalysed by dihydroxy-acid dehydratase: ilvD (HGI30_15470).
5) 3-Methyl-2-oxobutanoic acid => L-Valine. L-Valine + 2-Oxoglutarate <=> 3-Methyl-2-oxobutanoic acid + L-Glutamate (R01214, EC 2.6.1.42). Catalysed by branched-chain amino acid aminotransferase: HGI30_02105.
6) New starting compound: 2-Oxobutanoate => (S)-2-Aceto-2-hydroxybutanoate. Pyruvate + 2-Oxobutanoate <=> (S)-2-Aceto-2-hydroxybutanoate + CO2 (R08648, EC 2.2.1.6). Catalysed by acetolactate synthase I/II/III large subunit: ilvB; acetolactate synthase I/III small subunit: ilvN.
7) (S)-2-Aceto-2-hydroxybutanoate <=> (R)-3-Hydroxy-3-methyl-2-oxopentanoate (R05069, EC 1.1.1.86). Catalysed by ketol-acid reductoisomerase: ilvC.
8) (R)-3-Hydroxy-3-methyl-2-oxopentanoate <=> (R)-2,3-Dihydroxy-3-methylpentanoate. (R)-2,3-Dihydroxy-3-methylpentanoate + NADP+ <=> (R)-3-Hydroxy-3-methyl-2-oxopentanoate + NADPH + H+ (R05068, EC 1.1.1.86). Catalysed by ketol-acid reductoisomerase: ilvC.
9) (R)-2,3-Dihydroxy-3-methylpentanoate => (S)-3-Methyl-2-oxopentanoic acid. (R)-2,3-Dihydroxy-3-methylpentanoate <=> (S)-3-Methyl-2-oxopentanoic acid + H2O (R05070, EC 4.2.1.9). Catalysed by dihydroxy-acid dehydratase: ilvD.
10) (S)-3-Methyl-2-oxopentanoic acid => L-Isoleucine. L-Isoleucine + 2-Oxoglutarate <=> (S)-3-Methyl-2-oxopentanoic acid + L-Glutamate (R02199, EC 2.6.1.42). Catalysed by branched-chain amino acid aminotransferase: HGI30_02105.

## Reaction sequence 2
1) 3-Methyl-2-oxobutanoic acid + Acetyl-CoA => alpha-Isopropylmalate. alpha-Isopropylmalate + CoA <=> Acetyl-CoA + 3-Methyl-2-oxobutanoic acid + H2O (R01213, EC 2.3.3.13). Catalysed by 2-isopropylmalate synthase: HGI30_06925, HGI30_08565.
2) alpha-Isopropylmalate <=> (2R,3S)-3-Isopropylmalate. alpha-Isopropylmalate <=> 2-Isopropylmaleate + H2O (R03968, EC 4.2.1.33). Catalysed by 3-isopropylmalate/(R)-2-methylmalate dehydratase large subunit: leuC (HGI30_10500); 3-isopropylmalate/(R)-2-methylmalate dehydratase small subunit: leuD (HGI30_10505). Then: (2R,3S)-3-Isopropylmalate <=> 2-Isopropylmaleate + H2O (R04001, EC 4.2.1.33). Catalysed by 3-isopropylmalate/(R)-2-methylmalate dehydratase large subunit: leuC; 3-isopropylmalate/(R)-2-methylmalate dehydratase small subunit: leuD.
3) (2R,3S)-3-Isopropylmalate => 4-Methyl-2-oxopentanoate. (2R,3S)-3-Isopropylmalate + NAD+ <=> (2S)-2-Isopropyl-3-oxosuccinate + NADH + H+ (R04426, EC 1.1.1.85). Catalysed by 3-isopropylmalate dehydrogenase: leuB (HGI30_06930). Then: 4-Methyl-2-oxopentanoate + CO2 <=> (2S)-2-Isopropyl-3-oxosuccinate (R01652). Non-enzymatic.

## Reaction sequence 3 (genes listed for only part of it)
1) Pyruvate => (R)-2-Methylmalate. Reaction R07399. No gene is listed for this step.
2) (R)-2-Methylmalate => 2-Methylmaleate. (R)-2-Methylmalate <=> 2-Methylmaleate + H2O (R03896, EC 4.2.1.35). Catalysed by 3-isopropylmalate/(R)-2-methylmalate dehydratase large subunit: leuC; 3-isopropylmalate/(R)-2-methylmalate dehydratase small subunit: leuD.
3) 2-Methylmaleate => D-erythro-3-Methylmalate. 2-Methylmaleate + H2O <=> D-erythro-3-Methylmalate (R03898, EC 4.2.1.35). Catalysed by 3-isopropylmalate/(R)-2-methylmalate dehydratase large subunit: leuC; 3-isopropylmalate/(R)-2-methylmalate dehydratase small subunit: leuD.
4) D-erythro-3-Methylmalate => 2-Oxobutanoate. 2-Oxobutanoate + CO2 + NADH + H+ <=> D-erythro-3-Methylmalate + NAD+ (R00994, EC 1.1.1.85). Catalysed by 3-isopropylmalate dehydrogenase: leuB.

## Further reactions
L-Threonine => 2-Oxobutanoate. L-Threonine <=> 2-Oxobutanoate + Ammonia (R00996, EC 4.3.1.19). Catalysed by threonine dehydratase: ilvA (HGI30_20695).
3-Methyl-2-oxobutanoic acid => L-Valine. L-Valine + H2O + NAD+ <=> 3-Methyl-2-oxobutanoic acid + Ammonia + NADH + H+ (R01434, EC 1.4.1.9). Catalysed by leucine dehydrogenase: HGI30_22035.
(S)-3-Methyl-2-oxopentanoic acid => L-Isoleucine. L-Isoleucine + NAD+ + H2O <=> (S)-3-Methyl-2-oxopentanoic acid + Ammonia + NADH + H+ (R02196, EC 1.4.1.9). Catalysed by leucine dehydrogenase: HGI30_22035.
L-Leucine <=> 4-Methyl-2-oxopentanoate. L-Leucine + H2O + NAD+ <=> 4-Methyl-2-oxopentanoate + Ammonia + NADH + H+ (R01088, EC 1.4.1.9). Catalysed by leucine dehydrogenase: HGI30_22035.
L-Leucine <=> 4-Methyl-2-oxopentanoate. L-Leucine + 2-Oxoglutarate <=> 4-Methyl-2-oxopentanoate + L-Glutamate (R01090, EC 2.6.1.42). Catalysed by branched-chain amino acid aminotransferase: HGI30_02105.

This pathway is Valine, leucine and isoleucine biosynthesis - Paenibacillus albicereus.
KEGG pathway palr00290
Class: Metabolism > Amino acid metabolism

## Modules complete in this genome
Valine/isoleucine biosynthesis, pyruvate => valine / 2-oxobutanoate => isoleucine (M00019)
Isoleucine biosynthesis, threonine => 2-oxobutanoate => isoleucine (M00570)
Leucine biosynthesis, 2-oxoisovalerate => 2-oxoisocaproate (M00432)
